Organism: Brassica rapa
Source: MapMan bin assignment (PLAZA 5.0)

Genes assigned to this bin (3):
- BraA03t11101Z
- BraA05t20195Z
- BraA04t18045Z

MapMan bin: Cellular respiration > oxidative phosphorylation > ATP synthase complex > peripheral MF1 subcomplex > subunit gamma
Identifier: 2.4.6.2.3
Parent bin: Cellular respiration > oxidative phosphorylation > ATP synthase complex > peripheral MF1 subcomplex
